Gut microbiome atlas model msp_0267: Alanine, aspartate and glutamate metabolism
Organism: unclassified Bacteroides (metagenomic species pangenome msp_0267)
17 reactions.
The model file names no subsystems; reactions are grouped by the subsystem or pathway that their identifiers have in BiGG, VMH, KEGG or MetaCyc, so a group may be only a fragment of its pathway.

- NADPH + NH3 + 2-Oxoglutarate + H+ -> H2O + NADP + L-Glutamate in the cytosol. L-Glutamate:NADP+ oxidoreductase (deaminating) (EC 1.4.1.3, 1.4.1.4), no gene assigned.
- ATP + NH3 + L-Glutamate -> ADP + Phosphate + L-Glutamine + H+ in the cytosol. L-Glutamate:ammonia ligase (ADP-forming) (EC 6.3.1.2), no gene assigned.
- NADPH + 2-Oxoglutarate + L-Glutamine + H+ -> NADP + 2 L-Glutamate in the cytosol. L-Glutamate:NADP+ oxidoreductase (transaminating) (EC 1.4.1.13), no gene assigned.
- L-Glutamate + H+ -> CO2 + GABA in the cytosol. L-Glutamate 1-carboxy-lyase (EC 4.1.1.15, 4.1.1.19), no gene assigned.
- 2-Oxoglutarate + GABA <-> L-Glutamate + 4-Oxobutanoate in the cytosol. 4-Aminobutanoate:2-oxoglutarate aminotransferase (EC 2.6.1.19), no gene assigned.
- 2-Oxoglutarate + L-Aspartate <-> L-Glutamate + Oxaloacetate in the cytosol. L-Aspartate:2-oxoglutarate aminotransferase (EC 2.6.1.1), no gene assigned.
- H2O + L-Glutamine -> NH3 + L-Glutamate in the cytosol. L-Glutamine amidohydrolase (EC 3.5.1.2, 3.5.1.38, 6.3.5.5), no gene assigned.
- H2O + ATP + L-Aspartate + L-Glutamine -> PPi + AMP + L-Glutamate + L-Asparagine in the cytosol. L-aspartate:L-glutamine amido-ligase (AMP-forming) (EC 6.3.5.4), no gene assigned.
- H2O + L-Asparagine -> NH3 + L-Aspartate in the cytosol. L-Asparagine amidohydrolase (EC 3.5.1.1, 3.5.1.38), no gene assigned.
- H2O + O2 + L-Aspartate -> NH3 + H2O2 + Oxaloacetate in the cytosol. L-Aspartic acid:oxygen oxidoreductase (deaminating) (EC 1.4.3.2, 1.4.3.16), no gene assigned.
- L-Aspartate + H+ -> CO2 + L-Alanine in the cytosol. L-Aspartate 4-carboxy-lyase (EC 4.1.1.12), no gene assigned.
- ATP + NH3 + L-Aspartate -> PPi + AMP + L-Asparagine in the cytosol. L-Aspartate:ammonia ligase (AMP-forming) (EC 6.3.1.1), no gene assigned.
- L-Aspartate -> NH3 + Fumarate in the cytosol. L-Aspartate ammonia-lyase (EC 3.5.1.38, 4.3.1.1), no gene assigned.
- ATP + L-Aspartate + Citrulline <-> PPi + AMP + L-Argininosuccinate in the cytosol. L-Citrulline:L-aspartate ligase (AMP-forming) (EC 6.3.4.5), no gene assigned.
- L-Argininosuccinate -> L-Arginine + Fumarate in the cytosol. N-(L-Argininosuccinate) arginie-lyase (EC 4.3.2.1), no gene assigned.
- L-Glutamine + D-fructose-6-phosphate -> L-Glutamate + D-Glucosamine phosphate in the cytosol. L-Glutamine:D-fructose-6-phosphate aminotransferase (hexose (EC 2.6.1.16), no gene assigned.
- NADH + NH3 + Pyruvate + H+ -> H2O + NAD + L-Alanine in the cytosol. L-Alanine:NAD+ oxidoreductase (deaminating) (EC 1.4.1.1), no gene assigned.